Organism: Zostera marina
Source: MapMan bin assignment (PLAZA 5.0)

Genes assigned to this bin (1):
- Zosma01g03810

MapMan bin: Protein translocation > endoplasmic reticulum > co-translational insertion system > SRP (signal recognition particle) receptor complex > component SR-alpha
Identifier: 23.3.1.2.1
Parent bin: Protein translocation > endoplasmic reticulum > co-translational insertion system > SRP (signal recognition particle) receptor complex
